A KEGG organism pathway
Organism: Bos indicus (zebu cattle) (Eukaryotes > Animals > Mammals > Artiodactyla)
Derived from the reference map by orthology, which does not show that the pathway is active here.

[Interactions and regulation (reference wiring, genes placed by orthology)]
Key: -> activation, -| inhibition, => induced expression, =| repressed expression, --- binding, -+- dissociation, ..> indirect effect, -/- lost interaction, ... state change.
Thromboxane A2 -> TBXA2R
TBXA2R -> GNA13; GNAQ
GNA13 -> ARHGEF1/ARHGEF12
ARHGEF1/ARHGEF12 -> RHOA
RHOA -> ROCK1/ROCK2
ROCK1/ROCK2 -> PPP1CA group (PPP1CA, PPP1CB, PPP1CC, PPP1R12A) (phosphorylation)
PPP1CA group -> MYL12A/109577777 [MYL12] (dephosphorylation)
GNAQ -> PLCB3 group (PLCB3, PLCB2, PLCB1, PLCB4)
PLCB3 group -> D-myo-Inositol 1,4,5-trisphosphate; Diacylglycerol
D-myo-Inositol 1,4,5-trisphosphate -> ITPR1/ITPR2/ITPR3
Diacylglycerol -> PRKCZ/PRKCI; RASGRP1/RASGRP2/109554125 [RASGRP2]
RASGRP1/RASGRP2/109554125 [RASGRP2] -> RAP1A/RAP1B
RASGRP1/RASGRP2/109554125 [RASGRP2] -> PLA2G4B group (PLA2G4B, PLA2G4E, PLA2G4D, PLA2G4F, PLA2G4A) (indirect effect)
RAP1A/RAP1B -> APBB1IP
APBB1IP -> TLN1/TLN2
TLN1/TLN2 -> ITGA2B/ITGB3
ITGA2B/ITGB3 -> GNA13
ITGA2B/ITGB3 --- FGA/FGB/FGG
GNA13 -> SRC
SRC -> ARHGAP35 (phosphorylation)
SRC -> 109578180 [FCGR2A]
ARHGAP35 -| RHOA
109578180 [FCGR2A] -> SYK
SYK -> PLCG2
PLCG2 -> D-myo-Inositol 1,4,5-trisphosphate; Diacylglycerol
PLA2G4B group -> Arachidonate
PRKCZ/PRKCI -> RAP1A/RAP1B
F2 -> F2R/F2RL3
F2R/F2RL3 -> GNA13; GNAQ
ATP -> P2RX1
STIM1 -> ORAI1 (indirect effect)
ADP -> P2RX1; P2RY12
P2RY12 -> GNAI3/GNAI1/GNAI2
GNAI3/GNAI1/GNAI2 -> PIK3CG/PIK3R5/PIK3R6
GNAI3/GNAI1/GNAI2 -| ADCY1 group (ADCY1, ADCY2, ADCY3, ADCY4, ADCY5, ADCY6, ADCY7, ADCY8, ADCY9)
ADCY1 group -> 3',5'-Cyclic AMP
3',5'-Cyclic AMP -| ITPR1/ITPR2/ITPR3
3',5'-Cyclic AMP -> PRKACB/PRKACA
PRKACB/PRKACA -> VASP (phosphorylation)
VASP -> ACTG1/ACTB
ACTG1/ACTB -> ITGA2B/ITGB3
Calcium cation -> MYLK2/MYLK3/MYLK4; RASGRP1/RASGRP2/109554125 [RASGRP2]
MYLK2/MYLK3/MYLK4 -> MYL12A/109577777 [MYL12] (phosphorylation)
FERMT3 -> ITGA2B/ITGB3
COL1A2/COL1A1/COL3A1 -> ITGA2/ITGB1
ITGA2/ITGB1 -> PIK3CA group (PIK3CA, PIK3CB, PIK3CD, PIK3R3, PIK3R2, PIK3R1)
PIK3CA group -> the complex of LCP2 + BTK + PLCG2; AKT3/AKT2 (indirect effect)
AKT3/AKT2 -> NOS3 (phosphorylation)
NOS3 -> Nitric oxide
Nitric oxide -> GUCY1A2 group (GUCY1A2, GUCY1A1, GUCY1B1, 109566993 [GUCY1B], 109570893 [GUCY1B])
GUCY1A2 group -> 3',5'-Cyclic GMP
3',5'-Cyclic GMP -> PRKG2
PRKG2 -> MAPK14/MAPK13
MAPK14/MAPK13 -> MAPK1/MAPK3
MAPK1/MAPK3 -> PLA2G4B group (indirect effect)
Prostaglandin I2 -> PTGIR
PTGIR -> 109567291 [GNAS]/109567292 [GNAS]
109567291 [GNAS]/109567292 [GNAS] -> ADCY1 group
FYN -> FCER1G (phosphorylation)
FCER1G --- SYK
FCER1G -> PIK3CA group
LYN -> FCER1G (phosphorylation)
Phosphatidylinositol-3,4,5-trisphosphate -> RASGRP1/RASGRP2/109554125 [RASGRP2]; AKT3/AKT2
ADAMTS13 -| VWF
VWF -> the complex of GP1BA + GP9 + GP5
the complex of GP1BA + GP9 + GP5 --- LYN
the complex of GP1BA + GP9 + GP5 -> PIK3CA group
PTGS1 -> Prostaglandin H2; Prostaglandin G2
TBXAS1 -> Thromboxane A2

[Genes]
PTGS1 (109566428): prostaglandin G/H synthase 1 isoform X1 [K00509; EC 1.14.99.1]
MYLK2 (109567347): myosin light chain kinase 2, skeletal/cardiac muscle [K00907; EC 2.7.11.18]
MYLK3 (109572727): myosin light chain kinase 3 isoform X1 [K00907; EC 2.7.11.18]
MYLK4 (109577322): myosin light chain kinase family member 4 isoform X1 [K00907; EC 2.7.11.18]
PIK3CA (109557823): LOW QUALITY PROTEIN: phosphatidylinositol 4,5-bisphosphate 3-kinase catalytic subunit alpha isoform [K00922; EC 2.7.1.153]
PIK3CB (109559805): phosphatidylinositol 4,5-bisphosphate 3-kinase catalytic subunit beta isoform [K00922; EC 2.7.1.153]
PIK3CD (109570415): phosphatidylinositol 4,5-bisphosphate 3-kinase catalytic subunit delta isoform [K00922; EC 2.7.1.153]
F2 (109569554): prothrombin isoform X1 [K01313; EC 3.4.21.5]
TBXAS1 (109557691): thromboxane-A synthase isoform X1 [K01832; EC 5.3.99.5]
PIK3R3 (109556345): phosphoinositide-3-kinase regulatory subunit alpha/beta/delta [K02649]
PIK3R2 (109561418): phosphatidylinositol 3-kinase regulatory subunit beta [K02649]
PIK3R1 (109574805): LOW QUALITY PROTEIN: phosphatidylinositol 3-kinase regulatory subunit alpha [K02649]
VWF (109558606): von Willebrand factor [K03900]
FGA (109571095): fibrinogen alpha chain [K03903]
FGB (109571096): fibrinogen beta chain [K03904]
FGG (109571094): fibrinogen gamma chain isoform X1 [K03905]
F2R (109564649): proteinase-activated receptor 1 [K03914]
F2RL3 (109561166): proteinase-activated receptor 4 [K04236]
PTGIR (109573004): prostacyclin receptor [K04263]
TBXA2R (109561766): thromboxane A2 receptor isoform X1 [K04264]
P2RY12 (109559192): P2Y purinoceptor 12 [K04298]
PRKACB (109556827): LOW QUALITY PROTEIN: cAMP-dependent protein kinase catalytic subunit beta [K04345; EC 2.7.11.11]
PRKACA (109561498): cAMP-dependent protein kinase catalytic subunit alpha [K04345; EC 2.7.11.11]
RASGRP1 (109564913): RAS guanyl-releasing protein 1 isoform X1 [K04350]
RAP1A (109555931): ras-related protein Rap-1A [K04353]
MAPK1 (109570973): mitogen-activated protein kinase 1 [K04371; EC 2.7.11.24]
MAPK3 (109578667): mitogen-activated protein kinase 3 [K04371; EC 2.7.11.24]
MAPK14 (109577010): mitogen-activated protein kinase 14 isoform X1 [K04441; EC 2.7.11.24]
MAPK13 (109577419): mitogen-activated protein kinase 13 [K04441; EC 2.7.11.24]
AKT3 (109570286): RAC-gamma serine/threonine-protein kinase isoform X1 [K04456; EC 2.7.11.1]
AKT2 (109572496): RAC-beta serine/threonine-protein kinase [K04456; EC 2.7.11.1]
RHOA (109576171): transforming protein RhoA [K04513]
ROCK1 (109577829): rho-associated protein kinase 1 isoform X1 [K04514; EC 2.7.11.39]
GNAI3 (109555970): guanine nucleotide-binding protein G(k) subunit alpha [K04630]
GNAI1 (109557337): guanine nucleotide-binding protein G(i) subunit alpha-1 [K04630]
GNAI2 (109576257): guanine nucleotide-binding protein G(i) subunit alpha-2 [K04630]
109567291: guanine nucleotide-binding protein G(s) subunit alpha isoforms XLas-like [K04632]
109567292: neuroendocrine secretory protein 55 [K04632]
GNAQ (109562978): guanine nucleotide-binding protein G(q) subunit alpha [K04634]
GNA13 (109573379): guanine nucleotide-binding protein subunit alpha-13 [K04639]
ITPR1 (109576135): LOW QUALITY PROTEIN: inositol 1,4,5-trisphosphate receptor type 1 [K04958]
ITPR2 (109558547): inositol 1,4,5-trisphosphate receptor type 2 [K04959]
ITPR3 (109576552): inositol 1,4,5-trisphosphate receptor type 3 [K04960]
P2RX1 (109573594): P2X purinoceptor 1 [K05215]
ACTG1 (109573916): actin, cytoplasmic 2 [K05692]
ACTB (109578544): actin, cytoplasmic 1 [K05692]
FYN (109563811): tyrosine-protein kinase Fyn isoform X1 [K05703; EC 2.7.10.2]
SRC (109567428): proto-oncogene tyrosine-protein kinase Src [K05704; EC 2.7.10.2]
ITGB1 (109567924): integrin beta-1 isoform X1 [K05719]
ARHGAP35 (109572253): rho GTPase-activating protein 35 [K05732]
LYN (109568555): tyrosine-protein kinase Lyn isoform X1 [K05854; EC 2.7.10.2]
SYK (109563281): tyrosine-protein kinase SYK isoform X1 [K05855; EC 2.7.10.2]
PLCB3 (109554384): 1-phosphatidylinositol 4,5-bisphosphate phosphodiesterase beta-3 [K05858; EC 3.1.4.11]
PLCB2 (109564927): LOW QUALITY PROTEIN: 1-phosphatidylinositol 4,5-bisphosphate phosphodiesterase beta-2 [K05858; EC 3.1.4.11]
PLCB1 (109567852): 1-phosphatidylinositol 4,5-bisphosphate phosphodiesterase beta-1 isoform X1 [K05858; EC 3.1.4.11]
PLCB4 (109567854): 1-phosphatidylinositol 4,5-bisphosphate phosphodiesterase beta-4 isoform X1 [K05858; EC 3.1.4.11]
PLCG2 (109572707): 1-phosphatidylinositol 4,5-bisphosphate phosphodiesterase gamma-2 isoform X1 [K05859; EC 3.1.4.11]
PRKCI (109558232): protein kinase C iota type [K06069; EC 2.7.11.13]
COL1A2 (109558214): collagen alpha-2(I) chain [K06236]
COL1A1 (109573749): collagen alpha-1(I) chain [K06236]
GP5 (109556472): platelet glycoprotein V [K06260]
GP1BA (109574196): platelet glycoprotein Ib alpha chain [K06261]
GP9 (109576426): platelet glycoprotein IX [K06263]
PPP1CA (109554414): serine/threonine-protein phosphatase PP1-alpha catalytic subunit [K06269; EC 3.1.3.16]
PPP1CB (109566263): serine/threonine-protein phosphatase PP1-beta catalytic subunit [K06269; EC 3.1.3.16]
PPP1CC (109571193): serine/threonine-protein phosphatase PP1-gamma catalytic subunit [K06269; EC 3.1.3.16]
PPP1R12A (109558936): protein phosphatase 1 regulatory subunit 12A isoform X1 [K06270]
TLN1 (109563014): talin-1 isoform X1 [K06271]
TLN2 (109565067): talin-2 isoform X1 [K06271]
VASP (109571760): vasodilator-stimulated phosphoprotein [K06274]
109578180: low affinity immunoglobulin gamma Fc region receptor II-like [K06472]
ITGA2B (109573568): integrin alpha-IIb [K06476]
ITGA2 (109574862): integrin alpha-2 [K06481]
ITGB3 (109574140): integrin beta-3 isoform X1 [K06493]
LCP2 (109574975): lymphocyte cytosolic protein 2 isoform X1 [K07361]
BTK (109555469): tyrosine-protein kinase BTK [K07370; EC 2.7.10.2]
ARHGEF12 (109569536): rho guanine nucleotide exchange factor 12 isoform X1 [K07532]
RAP1B (109559248): ras-related protein Rap-1b [K07836]
FCER1G (109578311): high affinity immunoglobulin epsilon receptor subunit gamma [K07983]
ADCY1 (109557525): adenylate cyclase type 1 [K08041; EC 4.6.1.1]
ADCY2 (109574822): adenylate cyclase type 2 [K08042; EC 4.6.1.1]
ADCY3 (109566330): adenylate cyclase type 3 [K08043; EC 4.6.1.1]
ADCY4 (109564199): adenylate cyclase type 4 [K08044; EC 4.6.1.1]
ADCY5 (109555842): adenylate cyclase type 5 [K08045; EC 4.6.1.1]
ADCY6 (109559159): adenylate cyclase type 6 isoform X1 [K08046; EC 4.6.1.1]
ADCY7 (109572478): adenylate cyclase type 7 isoform X1 [K08047; EC 4.6.1.1]
ADCY8 (109568647): adenylate cyclase type 8 isoform X1 [K08048; EC 4.6.1.1]
ADCY9 (109578364): adenylate cyclase type 9 isoform X1 [K08049; EC 4.6.1.1]
109564338: synaptosomal-associated protein 23-like [K08508]
SNAP23 (109564339): synaptosomal-associated protein 23 [K08508]
VAMP8 (109566172): vesicle-associated membrane protein 8 [K08512]
ADAMTS13 (109565686): A disintegrin and metalloproteinase with thrombospondin motifs 13 [K08627; EC 3.4.24.87]
GUCY1A2 (109570022): guanylate cyclase soluble subunit alpha-2 [K12318; EC 4.6.1.2]
GUCY1A1 (109571318): guanylate cyclase soluble subunit alpha-3 [K12318; EC 4.6.1.2]
109566993: guanylate cyclase soluble subunit beta-2-like [K12319; EC 4.6.1.2]
GUCY1B1 (109570892): guanylate cyclase soluble subunit beta-1 [K12319; EC 4.6.1.2]
109570893: uncharacterized protein LOC109570893 [K12319; EC 4.6.1.2]
ARHGEF1 (109572733): rho guanine nucleotide exchange factor 1 isoform X1 [K12330]
RASGRP2 (109554073): RAS guanyl-releasing protein 2 isoform X1 [K12361]
109554125: LOW QUALITY PROTEIN: RAS guanyl-releasing protein 2-like [K12361]
109577777: myosin regulatory light polypeptide 9 isoform X1 [K12757]
MYL12A (109577779): myosin regulatory light chain 12B [K12757]
NOS3 (109557793): nitric oxide synthase, endothelial [K13242; EC 1.14.13.39]
ORAI1 (109571127): calcium release-activated calcium channel protein 1 isoform X1 [K16056]
STIM1 (109569499): stromal interaction molecule 1 [K16059]
PLA2G4B (109564977): cytosolic phospholipase A2 beta [K16342; EC 3.1.1.4]
PLA2G4E (109564980): cytosolic phospholipase A2 epsilon [K16342; EC 3.1.1.4]
PLA2G4D (109564981): cytosolic phospholipase A2 delta [K16342; EC 3.1.1.4]
PLA2G4F (109564982): cytosolic phospholipase A2 zeta [K16342; EC 3.1.1.4]
PLA2G4A (109570696): cytosolic phospholipase A2 [K16342; EC 3.1.1.4]
FERMT3 (109554487): fermitin family homolog 3 [K17084]
ROCK2 (109566382): rho-associated protein kinase 2 isoform X1 [K17388; EC 2.7.11.39]
APBB1IP (109567912): amyloid beta A4 precursor protein-binding family B member 1-interacting protein [K17704]
PRKCZ (109570580): protein kinase C zeta type [K18952; EC 2.7.11.13]
PRKG2 (109560622): cGMP-dependent protein kinase 2 [K19477; EC 2.7.11.12]
COL3A1 (109565673): collagen alpha-1(III) chain [K19720]
PIK3CG (109557383): phosphatidylinositol 4,5-bisphosphate 3-kinase catalytic subunit gamma isoform [K21289; EC 2.7.1.153]
PIK3R5 (109573250): phosphoinositide 3-kinase regulatory subunit 5 [K21290]
PIK3R6 (109574415): phosphoinositide 3-kinase regulatory subunit 6 [K21290]

The pathway described above: Platelet activation - Bos indicus (zebu cattle)
KEGG pathway biu04611
Class: Organismal Systems > Immune system
